Betalain biosynthesis - Primulina eburnea
KEGG pathway pebu00965
Organism: Primulina eburnea (Eukaryotes > Plants > Eudicots > African violet family)
Projected from a reference pathway through KEGG orthologs, so not all of it need apply to this organism.
Class: Metabolism > Biosynthesis of other secondary metabolites

## Reactions
- 3,4-Dihydroxy-L-phenylalanine => 4,5-seco-Dopa. 3,4-Dihydroxy-L-phenylalanine + Oxygen <=> 4,5-seco-Dopa (R08836, EC 1.13.11.-). Catalysed by 4,5-DOPA dioxygenase extradiol: 140808770, 140835070.
- 3,4-Dihydroxy-L-phenylalanine => Dopamine. 3,4-Dihydroxy-L-phenylalanine <=> Dopamine + CO2 (R02080, EC 4.1.1.28). Catalysed by aromatic-L-amino-acid/L-tryptophan decarboxylase: 140829133, 140831018, 140834867.
